Other types of O-glycan biosynthesis - Enoplosus armatus (old wife)
KEGG pathway earm00514
Organism: Enoplosus armatus (old wife) (Eukaryotes > Animals > Fishes > other Teleostei)
Genes are placed on KEGG's reference pathway by orthology. The organism may not use every step.
Only part of this genome's gene assignments is listed here.
Class: Metabolism > Glycan biosynthesis and metabolism

## Reactions
UDP-alpha-D-galactose + Procollagen 5-hydroxy-L-lysine <=> UDP + 5-(D-Galactosyloxy)-L-lysine-procollagen (R03380, EC 2.4.1.50). Catalysed by collagen beta-1,O-galactosyltransferase: colgalt2b (139287336), 139293868, 139296645, colgalt1a (139300134), cercam (139301177), 139307083; lysyl hydroxylase/galactosyltransferase/glucosyltransferase: plod3 (139305553).
UDP-glucose + 5-(D-Galactosyloxy)-L-lysine-procollagen <=> UDP + 1,2-D-Glucosyl-5-D-(galactosyloxy)-L-lysine-procollagen (R04491, EC 2.4.1.66). Catalysed by lysyl hydroxylase/galactosyltransferase/glucosyltransferase: plod3.
UDP-D-galactose + Tn antigen <=> UDP + Thomsen-Friedenreich antigen (R05908, EC 2.4.1.122). Catalysed by glycoprotein-N-acetylgalactosamine 3-beta-galactosyltransferase: c1galt1lb (139282417), c1galt1la (139289380), c1galt1a (139299158).
Dolichyl phosphate D-mannose + [Protein]-L-serine <=> Dolichyl phosphate + G13027 (R07620, EC 2.4.1.109). Catalysed by dolichyl-phosphate-mannose-protein mannosyltransferase: pomt1 (139283977), pomt2 (139297824).
GDP-L-fucose + [Protein]-L-serine <=> GDP + G13052 (R09295, EC 2.4.1.221). Catalysed by peptide-O-fucosyltransferase: pofut1 (139289400), pofut2 (139292664).
UDP-N-acetyl-D-glucosamine + G13052 <=> UDP + G13053 (R09296, EC 2.4.1.222). Catalysed by fringe: mfng (139294810), 139296475, lfng (139300216), rfng (139302878).
CMP-N-acetylneuraminate + G13054 <=> CMP + G05914 (R09297, EC 2.4.3.6). Catalysed by N-acetyllactosaminide alpha-2,3-sialyltransferase (sialyltransferase 6): st3gal3a (139287536), st3gal3b (139296192).
CMP-N-acetylneuraminate + G13054 <=> CMP + G10982 (R09298, EC 2.4.3.1). Catalysed by beta-galactoside alpha-2,6-sialyltransferase (sialyltransferase 2): st6gal2a (139292095), 139306587.
UDP-D-galactose + G13053 <=> UDP + G13054 (R09299, EC 2.4.1.-). Catalysed by beta-1,4-galactosyltransferase 1: b4galt1l (139291119), 139304277; beta-1,4-galactosyltransferase 2: b4galt2 (139296379); beta-1,4-galactosyltransferase 3: b4galt3 (139289462), 139289892.
UDP-N-acetyl-D-glucosamine + [Protein]-L-serine <=> UDP + G12573 (R09304, EC 2.4.1.255). Catalysed by EGF domain-specific O-GlcNAc transferase: eogt (139283287).
UDP-D-glucose + [Protein]-L-serine <=> UDP + G13051 (R09315, EC 2.4.1.376). Catalysed by EGF-domain serine glucosyl/xylosyltransferase: poglut1 (139306884).
UDP-D-glucose + G13052 <=> UDP + G10981 (R09316, EC 2.4.1.-). Catalysed by UDP-glucose:O-linked fucose beta-1,3-glucosyltransferase: b3glcta (139285554), b3glctb (139295497).
UDP-D-xylose + G03532 <=> UDP + G10913 (R12637, EC 2.4.2.62). Catalysed by xylosyl alpha-1,3-xylosyltransferase: xxylt1 (139288232).
